# Aminoacyl-tRNA biosynthesis - Oncorhynchus masou masou (cherry salmon)
KEGG pathway omm00970
Organism: Oncorhynchus masou masou (cherry salmon) (Eukaryotes > Animals > Fishes > other Teleostei)
Projected from a reference pathway through KEGG orthologs, so not all of it need apply to this organism.
Class: Genetic Information Processing > Translation

## Reactions
L-Tyrosine => L-Tyrosyl-tRNA(Tyr). ATP + L-Tyrosine + tRNA(Tyr) <=> AMP + Diphosphate + L-Tyrosyl-tRNA(Tyr) (R02918, EC 6.1.1.1). Catalysed by tyrosyl-tRNA synthetase: yars2 (135509525), 135534152, 135551679.
L-Alanine => L-Alanyl-tRNA. ATP + L-Alanine + tRNA(Ala) <=> AMP + Diphosphate + L-Alanyl-tRNA (R03038, EC 6.1.1.7). Catalysed by alanyl-tRNA synthetase: aars1 (135509412), aars2 (135539480).
L-Arginine => L-Arginyl-tRNA(Arg). ATP + L-Arginine + tRNA(Arg) <=> AMP + Diphosphate + L-Arginyl-tRNA(Arg) (R03646, EC 6.1.1.19). Catalysed by arginyl-tRNA synthetase: 135548629, 135550723, rars2 (135557405).
L-Asparagine => L-Asparaginyl-tRNA(Asn). ATP + L-Asparagine + tRNA(Asn) <=> AMP + Diphosphate + L-Asparaginyl-tRNA(Asn) (R03648, EC 6.1.1.22). Catalysed by asparaginyl-tRNA synthetase: 135518420, 135548061, nars2 (135553253).
L-Asparaginyl-tRNA(Asn) => L-Aspartyl-tRNA(Asn). L-Asparaginyl-tRNA(Asn) + L-Glutamate + Orthophosphate + ADP <=> L-Aspartyl-tRNA(Asn) + L-Glutamine + ATP + H2O (R04212, EC 6.3.5.6). Catalysed by aspartyl-tRNA(Asn)/glutamyl-tRNA(Gln) amidotransferase subunit A: qrsl1 (135526015); aspartyl-tRNA(Asn)/glutamyl-tRNA(Gln) amidotransferase subunit B: 135506990, 135507584; aspartyl-tRNA(Asn)/glutamyl-tRNA(Gln) amidotransferase subunit C: gatc (135542398).
L-Cysteine => L-Cysteinyl-tRNA(Cys). ATP + L-Cysteine + tRNA(Cys) <=> AMP + Diphosphate + L-Cysteinyl-tRNA(Cys) (R03650, EC 6.1.1.16). Catalysed by cysteinyl-tRNA synthetase: 135529559, 135534203, cars2 (135542435).
L-Glutamine => Glutaminyl-tRNA. ATP + L-Glutamine + tRNA(Gln) <=> AMP + Diphosphate + Glutaminyl-tRNA (R03652, EC 6.1.1.18). Catalysed by glutaminyl-tRNA synthetase: qars1 (135527941).
Glutaminyl-tRNA => L-Glutamyl-tRNA(Gln). Glutaminyl-tRNA + L-Glutamate + Orthophosphate + ADP <=> L-Glutamyl-tRNA(Gln) + L-Glutamine + ATP + H2O (R03905, EC 6.3.5.7). Catalysed by aspartyl-tRNA(Asn)/glutamyl-tRNA(Gln) amidotransferase subunit A: qrsl1; aspartyl-tRNA(Asn)/glutamyl-tRNA(Gln) amidotransferase subunit B: 135506990, 135507584; aspartyl-tRNA(Asn)/glutamyl-tRNA(Gln) amidotransferase subunit C: gatc.
Glycine => Glycyl-tRNA(Gly). ATP + Glycine + tRNA(Gly) <=> AMP + Diphosphate + Glycyl-tRNA(Gly) (R03654, EC 6.1.1.14). Catalysed by glycyl-tRNA synthetase: gars1 (135522974).
L-Histidine => L-Histidyl-tRNA(His). ATP + L-Histidine + tRNA(His) <=> AMP + Diphosphate + L-Histidyl-tRNA(His) (R03655, EC 6.1.1.21). Catalysed by histidyl-tRNA synthetase: 135545871.
L-Isoleucine => L-Isoleucyl-tRNA(Ile). ATP + L-Isoleucine + tRNA(Ile) <=> AMP + Diphosphate + L-Isoleucyl-tRNA(Ile) (R03656, EC 6.1.1.5). Catalysed by isoleucyl-tRNA synthetase: iars2 (135508366), iars1 (135541301).
L-Leucine => L-Leucyl-tRNA. ATP + L-Leucine + tRNA(Leu) <=> AMP + Diphosphate + L-Leucyl-tRNA (R03657, EC 6.1.1.4). Catalysed by leucyl-tRNA synthetase: lars2 (135522075), 135548799.
L-Lysine => L-Lysyl-tRNA. ATP + L-Lysine + tRNA(Lys) <=> AMP + Diphosphate + L-Lysyl-tRNA (R03658, EC 6.1.1.6). Catalysed by lysyl-tRNA synthetase, class II: 135548795, 135559430.
L-Methionine => L-Methionyl-tRNA. ATP + L-Methionine + tRNA(Met) <=> AMP + Diphosphate + L-Methionyl-tRNA (R03659, EC 6.1.1.10). Catalysed by methionyl-tRNA synthetase: 135530129, 135530140, mars2 (135538649).
L-Methionyl-tRNA + 10-Formyltetrahydrofolate <=> Tetrahydrofolate + N-Formylmethionyl-tRNA (R03940, EC 2.1.2.9). Catalysed by methionyl-tRNA formyltransferase: mtfmt (135556311).
L-Phenylalanine => L-Phenylalanyl-tRNA(Phe). ATP + L-Phenylalanine + tRNA(Phe) <=> AMP + Diphosphate + L-Phenylalanyl-tRNA(Phe) (R03660, EC 6.1.1.20). Catalysed by phenylalanyl-tRNA synthetase alpha chain: 135522607, 135554281, 135555486; phenylalanyl-tRNA synthetase beta chain: farsb (135546600).
L-Proline => L-Prolyl-tRNA(Pro). ATP + L-Proline + tRNA(Pro) <=> AMP + Diphosphate + L-Prolyl-tRNA(Pro) (R03661, EC 6.1.1.15). Catalysed by prolyl-tRNA synthetase: 135513159, 135556187; bifunctional glutamyl/prolyl-tRNA synthetase: 135506238, eprs1 (135526152).
L-Serine => L-Seryl-tRNA(Ser). ATP + L-Serine + tRNA(Ser) <=> AMP + Diphosphate + L-Seryl-tRNA(Ser) (R03662, EC 6.1.1.11). Catalysed by seryl-tRNA synthetase: 135503947, 135527392, sars2 (135546233).
L-Threonine => L-Threonyl-tRNA(Thr). ATP + L-Threonine + tRNA(Thr) <=> AMP + Diphosphate + L-Threonyl-tRNA(Thr) (R03663, EC 6.1.1.3). Catalysed by threonyl-tRNA synthetase: tars1 (135507433), 135520685, 135521820, 135550783, 135557547.
L-Tryptophan => L-Tryptophanyl-tRNA(Trp). ATP + L-Tryptophan + tRNA(Trp) <=> AMP + Diphosphate + L-Tryptophanyl-tRNA(Trp) (R03664, EC 6.1.1.2). Catalysed by tryptophanyl-tRNA synthetase: 135508461, wars2 (135519163).
L-Valine => L-Valyl-tRNA(Val). ATP + L-Valine + tRNA(Val) <=> AMP + Diphosphate + L-Valyl-tRNA(Val) (R03665, EC 6.1.1.9). Catalysed by valyl-tRNA synthetase: 135520366, 135522122, vars2 (135551701).
L-Aspartate => L-Aspartyl-tRNA(Asp). tRNA(Asp) + L-Aspartate + ATP <=> L-Aspartyl-tRNA(Asp) + Diphosphate + AMP (R05577, EC 6.1.1.12). Catalysed by aspartyl-tRNA synthetase: dars2 (135558684); aspartyl-tRNA synthetase: 135519716, 135547143.
L-Glutamate => L-Glutamyl-tRNA(Glu). tRNA(Glu) + L-Glutamate + ATP <=> L-Glutamyl-tRNA(Glu) + Diphosphate + AMP (R05578, EC 6.1.1.17). Catalysed by glutamyl-tRNA synthetase: 135530947, 135534384; bifunctional glutamyl/prolyl-tRNA synthetase: 135506238, eprs1.
L-Serine => L-Seryl-tRNA(Sec). ATP + L-Serine + tRNA(Sec) <=> AMP + Diphosphate + L-Seryl-tRNA(Sec) (R08218, EC 6.1.1.11). Catalysed by seryl-tRNA synthetase: 135503947, 135527392, sars2.
L-Seryl-tRNA(Sec) => O-Phosphoseryl-tRNA(Sec). L-Seryl-tRNA(Sec) + ATP <=> O-Phosphoseryl-tRNA(Sec) + ADP (R08223, EC 2.7.1.164). Catalysed by O-phosphoseryl-tRNA(Sec) kinase: 135511814.
O-Phosphoseryl-tRNA(Sec) => L-Selenocysteinyl-tRNA(Sec). O-Phosphoseryl-tRNA(Sec) + Selenophosphoric acid + H2O <=> L-Selenocysteinyl-tRNA(Sec) + 2 Orthophosphate (R08224, EC 2.9.1.2). Catalysed by O-phospho-L-seryl-tRNASec:L-selenocysteinyl-tRNA synthase: sepsecs (135516077).
